272917.10 (emmamglass/ProbioticsAndWomensHealth): Chloroalkane and chloroalkene degradation
Organism: Planococcus chinensis
9 reactions and 17 genes.
The model file names no subsystems; reactions are grouped by the subsystem or pathway that their identifiers have in BiGG, VMH, KEGG or MetaCyc, so a group may be only a fragment of its pathway.
The model names genes by KEGG entries, such as tbh:Tbon_07320. These are probably homologs, not this organism's own genes.

1. ethylene oxide hydrolase, EC 3.3.2.10
   1,2-Ethanediol -> Ethylene oxide + H2O  (cytosol)
   Genes: tbh:Tbon_07320

2. cis-3-Chloro-2-propene-1-ol:NAD+ oxidoreductase, EC 1.1.1.1
   cis-3-Chloro-2-propene-1-ol + NAD <-> cis-3-Chloroallyl aldehyde + NADH + H+  (cytosol)
   Genes: btro:FJR70_10400 or efq:DR75_2149 or bxe:Bxe_B2518 or ptb:DER53_08145 or btk:BT9727_0165 or gym:GYMC10_3212 or pgq:FK545_03755 or reh:H16_B1699 or oih:OB2801 or ene:ENT_01630

3. rxn06890, EC 1.2.1.3
   H2O + cis-3-Chloroallyl aldehyde -> cis-3-Chloroacrylic acid + 3 H+  (cytosol)
   Genes: pgq:FK545_01130 or sld:T261_0279

4. Chloroacetaldehyde:NAD+ oxidoreductase, EC 1.2.1.-, 1.2.1.3
   2-Chloroethanal + H2O + NAD <-> Chloroacetic acid + NADH + 2 H+  (cytosol)
   Genes: pgq:FK545_01130 or sld:T261_0279

5. Reduced Ferredoxin:Acetylene Oxidoreductase (Atp-Hydrolysing), EC 1.18.6.1
   Ethyne + H2O + ATP + H+ + Reducedferredoxin <-> Ethylene + ADP + Phosphate + Oxidizedferredoxin  (cytosol)
   Genes: cdrk:B9W14_14060 or mthr:MSTHT_0087

6. rxn03790, EC 1.97.1.8
   PCE + H+ <-> TCE + Cl-  (cytosol)
   Genes: shal:SHALO_1495

7. rxn03792, EC 1.97.1.8
   H+ + TCE <-> cis-1,2-Dichloroethene + Cl-  (cytosol)
   Genes: shal:SHALO_1495

8. rxn03791, EC 1.97.1.8
   H+ + TCE <-> trans-1,2-Dichloroethene + Cl-  (cytosol)
   Genes: shal:SHALO_1495

9. Formaldehyde dehydrogenase, EC 1.2.1.46
   H2O + NAD + Formaldehyde <-> NADH + Formate + 2 H+  (cytosol)
   Genes: phc:BBI08_12325